Glutathione biosynthesis in Leptospira perdikensis

Class: Sulfur metabolism. Proteins placed by automatic annotation (unreviewed entries).

Sub-pathway: glutathione from L-cysteine and L-glutamate
Step 1 of 2: glutamate--cysteine ligase (EC 6.3.2.2). Genes: gshA (EHQ49_13275, A0A4V3JNX8)
  L-cysteine + L-glutamate + ATP = gamma-L-glutamyl-L-cysteine + ADP + phosphate + H(+) [RHEA:13285]
